Organism: Brassica oleracea var. oleracea
Source: Boleracea_oleraceaCyc enzyme list, placed on PMN pathways by enzyme name (computationally predicted pathway/genome database)

Reaction steps:
1. L-glutamate + H2O + NAD+ => 2-oxoglutarate + ammonium + NADH + H+ (EC 1.4.1.2)
   enzyme: NAD-dependent glutamate dehydrogenase, encoded by Bo5g148590, Bo9g175480, Bo3g004350, Bo9g157440, Bo1g153450, Bo5g108630, Bo5g148550, Bo5g109890, Bo7g093080, Bo2g008640

Genes (10): Bo5g148590, Bo9g175480, Bo3g004350, Bo9g157440, Bo1g153450, Bo5g108630, Bo5g148550, Bo5g109890, Bo7g093080, Bo2g008640

Pathway name: L-glutamate degradation I

Identifier: GLUTAMATE-DEG1-PWY
Synonyms: GDH shunt
Pathway class: L-glutamate Degradation
Evidence in the reference record: computational

Summary (from the reference record of this pathway):
Plants have evolved to capture available carbon and nitrogen and to maintain the balance of the two to meet different needs of cells for carbon and nitrogen compounds. The ammonia assimilation cycle, involving glutamine synthetase and glutamate synthase, and the glutamate dehydrogenase shunt (GDH shunt) play important roles in the maintenance of carbon and nitrogen balance. The former stores extra nitrogen in the form of glutamate, the latter returns carbons in the amino acid back to carbon metabolism. Under severe carbon shortage conditions, glutamate is converted to 2-oxoglutarate via the GDH shunt. 2-oxoglutarate then enters the TCA cycle and carbon metabolism. Plants lacking the capability of operating the GDH shunt, such as the glutamate dehydrogenase null mutants, have inhibited growth, especially under stress when carbon metabolism is in intense demand[PMID 8643469]. The GDH shunt is also thought to provide a means in maintaining the internal glutamate concentration which was shown remarkably constant in Arabidopsis leaves. The only enzyme involved in the GDH shunt, glutamate dehydrogenase, is NADH-dependent and is located in the mitochondria.
